Cell Envelope Biosynthesis in Niabella soli DSM 19437 JS13 8 DSM 19437
Subsystem of EMBL GEMs Niabella soli DSM 19437 JS13 8 DSM 19437, a genome-scale metabolic model of Niabella soli DSM 19437 JS13 8 DSM 19437. It holds 113 reactions and 35 genes.
The model file names no subsystems; reactions are grouped by the subsystem or pathway that their identifiers have in BiGG, VMH, KEGG or MetaCyc, so a group may be only a fragment of its pathway.

reaction | equation | compartment | EC | gene rule | PMID
3-oxoacyl-[acyl-carrier-protein] reductase (n-C4:0) | Acetoacetyl-ACP + H+ + NADPH <-> (3R)-3-Hydroxyacyl-[acyl-carrier protein] + NADP+ | cytosol | 1.1.1.100 | WP_008582756.1 or WP_008583957.1 or WP_008584789.1 or WP_008586944.1 | -
3-hydroxyacyl-[acyl-carrier-protein] dehydratase (n-C4:0) | (3R)-3-Hydroxyacyl-[acyl-carrier protein] -> But-2-enoyl-[acyl-carrier protein] + H2O | cytosol | 4.2.1.58 | - | -
Enoyl-[acyl-carrier-protein] reductase (NADH) (n-C4:0) | But-2-enoyl-[acyl-carrier protein] + H+ + NADH -> Butyryl-ACP (n-C4:0ACP) + NAD+ | cytosol | 2.3.1.- | WP_008585183.1 or WP_008585644.1 | -
3-oxoacyl-[acyl-carrier-protein] synthase (n-C6:0) | Butyryl-ACP (n-C4:0ACP) + H+ + Malonyl-[acyl-carrier protein] -> 3-Oxohexanoyl-[acyl-carrier protein] + Acyl carrier protein + CO2 | cytosol | 2.3.1.86 | WP_008584555.1 or WP_008586309.1 or WP_008587439.1 or WP_008587514.1 or WP_025298941.1 | -
3-oxoacyl-[acyl-carrier-protein] reductase (n-C6:0) | 3-Oxohexanoyl-[acyl-carrier protein] + H+ + NADPH <-> (R)-3-Hydroxyhexanoyl-[acyl-carrier protein] + NADP+ | cytosol | 2.3.1.86 | WP_008582756.1 or WP_008583957.1 or WP_008584789.1 or WP_008586944.1 | -
3-hydroxyacyl-[acyl-carrier-protein] dehydratase (n-C6:0) | (R)-3-Hydroxyhexanoyl-[acyl-carrier protein] -> H2O + Trans-Hex-2-enoyl-[acyl-carrier protein] | cytosol | 4.2.1.59 | - | -
Enoyl-[acyl-carrier-protein] reductase (NADH) (n-C6:0) | H+ + NADH + Trans-Hex-2-enoyl-[acyl-carrier protein] -> Hexanoyl-ACP (n-C6:0ACP) + NAD+ | cytosol | 2.3.1.- | WP_008585183.1 or WP_008585644.1 | -
3-oxoacyl-[acyl-carrier-protein] synthase (n-C8:0) | H+ + Hexanoyl-ACP (n-C6:0ACP) + Malonyl-[acyl-carrier protein] -> 3-Oxooctanoyl-[acyl-carrier protein] + Acyl carrier protein + CO2 | cytosol | 2.3.1.86 | WP_008584555.1 or WP_008586309.1 or WP_008587439.1 or WP_008587514.1 or WP_025298941.1 | -
3-oxoacyl-[acyl-carrier-protein] reductase (n-C8:0) | 3-Oxooctanoyl-[acyl-carrier protein] + H+ + NADPH <-> (R)-3-Hydroxyoctanoyl-[acyl-carrier protein] + NADP+ | cytosol | 2.3.1.86 | WP_008582756.1 or WP_008583957.1 or WP_008584789.1 or WP_008586944.1 | -
3-hydroxyacyl-[acyl-carrier-protein] dehydratase (n-C8:0) | (R)-3-Hydroxyoctanoyl-[acyl-carrier protein] -> H2O + Trans-Oct-2-enoyl-[acyl-carrier protein] | cytosol | 4.2.1.59 | - | -
Enoyl-[acyl-carrier-protein] reductase (NADH) (n-C8:0) | H+ + NADH + Trans-Oct-2-enoyl-[acyl-carrier protein] -> NAD+ + Octanoyl-ACP (n-C8:0ACP) | cytosol | 2.3.1.- | WP_008585183.1 or WP_008585644.1 | -
3-oxoacyl-[acyl-carrier-protein] synthase (n-C10:0) | H+ + Malonyl-[acyl-carrier protein] + Octanoyl-ACP (n-C8:0ACP) -> 3-Oxodecanoyl-[acyl-carrier protein] + Acyl carrier protein + CO2 | cytosol | 2.3.1.86 | WP_008584555.1 or WP_008586309.1 or WP_008587439.1 or WP_008587514.1 or WP_025298941.1 | -
3-oxoacyl-[acyl-carrier-protein] reductase (n-C10:0) | 3-Oxodecanoyl-[acyl-carrier protein] + H+ + NADPH <-> (R)-3-Hydroxydecanoyl-[acyl-carrier protein] + NADP+ | cytosol | 2.3.1.86 | WP_008582756.1 or WP_008583957.1 or WP_008584789.1 or WP_008586944.1 | -
3-hydroxyacyl-[acyl-carrier-protein] dehydratase (n-C10:0) | (R)-3-Hydroxydecanoyl-[acyl-carrier protein] -> H2O + Trans-Dec-2-enoyl-[acyl-carrier protein] | cytosol | 4.2.1.59 | - | -
Enoyl-[acyl-carrier-protein] reductase (NADH) (n-C10:0) | H+ + NADH + Trans-Dec-2-enoyl-[acyl-carrier protein] -> Decanoyl-ACP (n-C10:0ACP) + NAD+ | cytosol | 2.3.1.- | WP_008585183.1 or WP_008585644.1 | -
3-oxoacyl-[acyl-carrier-protein] synthase (n-C12:0) | Decanoyl-ACP (n-C10:0ACP) + H+ + Malonyl-[acyl-carrier protein] -> 3-Oxododecanoyl-[acyl-carrier protein] + Acyl carrier protein + CO2 | cytosol | 2.3.1.86 | WP_008584555.1 or WP_008586309.1 or WP_008587439.1 or WP_008587514.1 or WP_025298941.1 | -
3-oxoacyl-[acyl-carrier-protein] reductase (n-C12:0) | 3-Oxododecanoyl-[acyl-carrier protein] + H+ + NADPH <-> (R)-3-Hydroxydodecanoyl-[acyl-carrier protein] + NADP+ | cytosol | 2.3.1.86 | WP_008582756.1 or WP_008583957.1 or WP_008584789.1 or WP_008586944.1 | -
3-hydroxyacyl-[acyl-carrier-protein] dehydratase (n-C12:0) | (R)-3-Hydroxydodecanoyl-[acyl-carrier protein] -> H2O + Trans-Dodec-2-enoyl-[acyl-carrier protein] | cytosol | 4.2.1.59 | - | -
Enoyl-[acyl-carrier-protein] reductase (NADH) (n-C12:0) | H+ + NADH + Trans-Dodec-2-enoyl-[acyl-carrier protein] -> Dodecanoyl-ACP (n-C12:0ACP) + NAD+ | cytosol | 2.3.1.- | WP_008585183.1 or WP_008585644.1 | -
3-oxoacyl-[acyl-carrier-protein] synthase (n-C14:0) | Dodecanoyl-ACP (n-C12:0ACP) + H+ + Malonyl-[acyl-carrier protein] -> 3-Oxotetradecanoyl-[acyl-carrier protein] + Acyl carrier protein + CO2 | cytosol | 2.3.1.86 | WP_008584555.1 or WP_008586309.1 or WP_008587439.1 or WP_008587514.1 or WP_025298941.1 | -
3-oxoacyl-[acyl-carrier-protein] reductase (n-C14:0) | 3-Oxotetradecanoyl-[acyl-carrier protein] + H+ + NADPH <-> (R)-3-Hydroxytetradecanoyl-[acyl-carrier protein] + NADP+ | cytosol | 2.3.1.86 | WP_008582756.1 or WP_008583957.1 or WP_008584789.1 or WP_008586944.1 | -
3-hydroxyacyl-[acyl-carrier-protein] dehydratase (n-C14:0) | (R)-3-Hydroxytetradecanoyl-[acyl-carrier protein] -> H2O + Trans-Tetradec-2-enoyl-[acyl-carrier protein] | cytosol | 4.2.1.59 | - | -
Enoyl-[acyl-carrier-protein] reductase (NADH) (n-C14:0) | H+ + NADH + Trans-Tetradec-2-enoyl-[acyl-carrier protein] -> Myristoyl-ACP (n-C14:0ACP) + NAD+ | cytosol | 2.3.1.- | WP_008585183.1 or WP_008585644.1 | -
3-oxoacyl-[acyl-carrier-protein] synthase (n-C16:0) | H+ + Malonyl-[acyl-carrier protein] + Myristoyl-ACP (n-C14:0ACP) -> 3-Oxohexadecanoyl-[acyl-carrier protein] + Acyl carrier protein + CO2 | cytosol | 2.3.1.86 | WP_008584555.1 or WP_008586309.1 or WP_008587439.1 or WP_008587514.1 or WP_025298941.1 | -
3-oxoacyl-[acyl-carrier-protein] reductase (n-C16:0) | 3-Oxohexadecanoyl-[acyl-carrier protein] + H+ + NADPH <-> R-3-hydroxypalmitoyl-[acyl-carrier protein] + NADP+ | cytosol | 2.3.1.86 | WP_008582756.1 or WP_008583957.1 or WP_008584789.1 or WP_008586944.1 | -
3-hydroxyacyl-[acyl-carrier-protein] dehydratase (n-C16:0) | R-3-hydroxypalmitoyl-[acyl-carrier protein] -> H2O + Trans-Hexadec-2-enoyl-[acyl-carrier protein] | cytosol | 4.2.1.59 | - | -
Enoyl-[acyl-carrier-protein] reductase (NADH) (n-C16:0) | H+ + NADH + Trans-Hexadec-2-enoyl-[acyl-carrier protein] -> NAD+ + Palmitoyl-ACP (n-C16:0ACP) | cytosol | 1.3.1.9 | WP_008585183.1 or WP_008585644.1 | -
3-oxoacyl-[acyl-carrier-protein] synthase (n-C18:0) | H+ + Malonyl-[acyl-carrier protein] + Palmitoyl-ACP (n-C16:0ACP) -> 3-Oxooctadecanoyl-[acyl-carrier protein] + Acyl carrier protein + CO2 | cytosol | 2.3.1.41 | WP_008584555.1 or WP_008586309.1 or WP_008587439.1 or WP_008587514.1 or WP_025298941.1 | -
3-oxoacyl-[acyl-carrier-protein] reductase (n-C18:0) | 3-Oxooctadecanoyl-[acyl-carrier protein] + H+ + NADPH <-> (R)-3-Hydroxyoctadecanoyl-[acyl-carrier protein] + NADP+ | cytosol | 1.1.1.100 | WP_008582756.1 or WP_008583957.1 or WP_008584789.1 or WP_008586944.1 | -
3-hydroxyacyl-[acyl-carrier-protein] dehydratase (n-C18:0) | (R)-3-Hydroxyoctadecanoyl-[acyl-carrier protein] -> H2O + Trans-octadec-2-enoyl-[acyl-carrier protein] | cytosol | 4.2.1.61 | - | -
Enoyl-[acyl-carrier-protein] reductase (NADH) (n-C18:0) | H+ + NADH + Trans-octadec-2-enoyl-[acyl-carrier protein] -> NAD+ + Octadecanoyl-ACP (n-C18:0ACP) | cytosol | 1.3.1.9 | WP_008585183.1 or WP_008585644.1 | -
Enoyl-[acyl-carrier-protein] reductase (NADPH) (n-C18:0) | H+ + NADPH + Trans-octadec-2-enoyl-[acyl-carrier protein] -> NADP+ + Octadecanoyl-ACP (n-C18:0ACP) | cytosol | 1.3.1.10 | WP_008585183.1 | -
Acyl-[acyl-carrier-protein] synthetase (n-C14:0) | Acyl carrier protein + ATP + Tetradecanoate (n-C14:0) -> AMP + Myristoyl-ACP (n-C14:0ACP) + Diphosphate | cytosol | 6.2.1.20 | - | -
Fatty-acyl-ACP hydrolase | H2O + Myristoyl-ACP (n-C14:0ACP) -> Acyl carrier protein + H+ + Tetradecanoate (n-C14:0) | cytosol | 3.1.2.14 | WP_008587465.1 | -
Acyl-[acyl-carrier-protein] synthetase  (n-C14:1) | Acyl carrier protein + ATP + Tetradecenoate (n-C14:1) -> AMP + Diphosphate + Cis-tetradec-7-enoyl-[acyl-carrier protein] (n-C14:1) | cytosol | 6.2.1.20 | - | -
3-oxoacyl-[acyl-carrier-protein] synthase (n-C16:1) | H+ + Malonyl-[acyl-carrier protein] + Cis-tetradec-7-enoyl-[acyl-carrier protein] (n-C14:1) -> 3-oxo-cis-palm-9-eoyl-[acyl-carrier protein] + Acyl carrier protein + CO2 | cytosol | 2.3.1.41 | WP_008584555.1 or WP_008586309.1 or WP_008587439.1 or WP_025298941.1 | -
3-oxoacyl-[acyl-carrier-protein] reductase (n-C16:1) | 3-oxo-cis-palm-9-eoyl-[acyl-carrier protein] + H+ + NADPH -> (R)-3-hydroxy-cis-palm-9-eoyl-[acyl-carrier protein] + NADP+ | cytosol | 1.1.1.100 | WP_008582756.1 or WP_008583957.1 or WP_008584789.1 or WP_008586944.1 | -
3-hydroxyacyl-[acyl-carrier-protein] dehydratase (n-C16:1) | (R)-3-hydroxy-cis-palm-9-eoyl-[acyl-carrier protein] -> H2O + Trans-3-cis-9-palmitoleoyl-[acyl-carrier protein] | cytosol | 4.2.1.61 | - | -
Enoyl-[acyl-carrier-protein] reductase (NADH) (n-C16:1) | H+ + NADH + Trans-3-cis-9-palmitoleoyl-[acyl-carrier protein] -> Cis-hexadec-9-enoyl-[acyl-carrier protein] (n-C16:1) + NAD+ | cytosol | 1.3.1.9 | WP_008585183.1 or WP_008585644.1 | -
3-oxoacyl-[acyl-carrier-protein] synthase (n-C18:1) | H+ + Cis-hexadec-9-enoyl-[acyl-carrier protein] (n-C16:1) + Malonyl-[acyl-carrier protein] -> 3-oxo-cis-vacc-11-enoyl-[acyl-carrier protein] + Acyl carrier protein + CO2 | cytosol | 2.3.1.179 | WP_008584555.1 or WP_008586309.1 or WP_008587439.1 or WP_008587514.1 or WP_025298941.1 | -
3-oxoacyl-[acyl-carrier-protein] reductase (n-C18:1) | 3-oxo-cis-vacc-11-enoyl-[acyl-carrier protein] + H+ + NADPH -> (R)-3-hydroxy-cis-vacc-11-enoyl-[acyl-carrier protein] + NADP+ | cytosol | 1.1.1.100 | WP_008582756.1 or WP_008583957.1 or WP_008584789.1 or WP_008586944.1 | -
3-hydroxyacyl-[acyl-carrier-protein] dehydratase (n-C18:1) | (R)-3-hydroxy-cis-vacc-11-enoyl-[acyl-carrier protein] -> H2O + Trans-3-cis-11-vacceoyl-[acyl-carrier protein] | cytosol | 4.2.1.61 | - | -
Enoyl-[acyl-carrier-protein] reductase (NADH) (n-C18:1) | H+ + NADH + Trans-3-cis-11-vacceoyl-[acyl-carrier protein] -> NAD+ + Cis-octadec-11-enoyl-[acyl-carrier protein] (n-C18:1) | cytosol | 1.3.1.9 | WP_008585183.1 or WP_008585644.1 | -
Enoyl-[acyl-carrier-protein] reductase (NADPH) (n-C18:1) | H+ + NADPH + Trans-3-cis-11-vacceoyl-[acyl-carrier protein] -> NADP+ + Cis-octadec-11-enoyl-[acyl-carrier protein] (n-C18:1) | cytosol | 1.3.1.10 | WP_008585183.1 | -
Acyl-[acyl-carrier-protein] synthetase  (n-C16:0) | Acyl carrier protein + ATP + Hexadecanoate (n-C16:0) -> AMP + Palmitoyl-ACP (n-C16:0ACP) + Diphosphate | cytosol | 6.2.1.20 | - | -
Fatty-acyl-ACP hydrolase | H2O + Palmitoyl-ACP (n-C16:0ACP) -> Acyl carrier protein + H+ + Hexadecanoate (n-C16:0) | cytosol | 3.1.2.14 | WP_008587465.1 | -
Acyl-[acyl-carrier-protein] synthetase  (n-C16:1) | Acyl carrier protein + ATP + Hexadecenoate (n-C16:1) -> AMP + Cis-hexadec-9-enoyl-[acyl-carrier protein] (n-C16:1) + Diphosphate | cytosol | - | - | -
Fatty-acyl-ACP hydrolase | H2O + Cis-hexadec-9-enoyl-[acyl-carrier protein] (n-C16:1) -> Acyl carrier protein + H+ + Hexadecenoate (n-C16:1) | cytosol | 3.1.2.14 | WP_008587465.1 | -
Acyl-[acyl-carrier-protein] synthetase  (n-C18:1) | Acyl carrier protein + ATP + Octadecenoate (n-C18:1) -> AMP + Cis-octadec-11-enoyl-[acyl-carrier protein] (n-C18:1) + Diphosphate | cytosol | - | - | -
Acyl-[acyl-carrier-protein] synthetase  (n-C18:0) | Acyl carrier protein + ATP + Octadecanoate (n-C18:0) -> AMP + Octadecanoyl-ACP (n-C18:0ACP) + Diphosphate | cytosol | 6.2.1.20 | - | -
Acyl-[acyl-carrier-protein] synthetase  (n-C12:0) | Acyl carrier protein + ATP + Dodecanoate (n-C12:0) -> AMP + Dodecanoyl-ACP (n-C12:0ACP) + Diphosphate | cytosol | 6.2.1. | - | -
Acyl-[acyl-carrier-protein] synthetase  (n-C10:0) | Acyl carrier protein + ATP + Decanoate (n-C10:0) -> AMP + Decanoyl-ACP (n-C10:0ACP) + Diphosphate | cytosol | 6.2.1.20 | - | -
Fatty-acyl-ACP hydrolase | Decanoyl-ACP (n-C10:0ACP) + H2O -> Acyl carrier protein + Decanoate (n-C10:0) + H+ | cytosol | 3.1.2.21 | WP_008587465.1 | -
Enoyl-[acyl-carrier-protein] reductase (NADPH) (n-C16:1) | H+ + NADPH + Trans-3-cis-9-palmitoleoyl-[acyl-carrier protein] -> Cis-hexadec-9-enoyl-[acyl-carrier protein] (n-C16:1) + NADP+ | cytosol | 1.3.1.10 | WP_008585183.1 | -
Fatty-acyl-ACP hydrolase | H2O + Cis-tetradec-7-enoyl-[acyl-carrier protein] (n-C14:1) -> Acyl carrier protein + H+ + Tetradecenoate (n-C14:1) | cytosol | 3.1.2.14 | WP_008587465.1 | -
Enoyl-[acyl-carrier-protein] reductase (NADPH) (n-C16:0) | H+ + NADPH + Trans-Hexadec-2-enoyl-[acyl-carrier protein] -> NADP+ + Palmitoyl-ACP (n-C16:0ACP) | cytosol | 1.3.1.10 | WP_008585183.1 | -
Enoyl-[acyl-carrier-protein] reductase (NADPH) (n-C14:0) | H+ + NADPH + Trans-Tetradec-2-enoyl-[acyl-carrier protein] -> Myristoyl-ACP (n-C14:0ACP) + NADP+ | cytosol | 2.3.1.86 | WP_008585183.1 | -
Enoyl-[acyl-carrier-protein] reductase (NADPH) (n-C12:0) | H+ + NADPH + Trans-Dodec-2-enoyl-[acyl-carrier protein] -> Dodecanoyl-ACP (n-C12:0ACP) + NADP+ | cytosol | 2.3.1.86 | WP_008585183.1 | -
Enoyl-[acyl-carrier-protein] reductase (NADPH) (n-C10:0) | H+ + NADPH + Trans-Dec-2-enoyl-[acyl-carrier protein] -> Decanoyl-ACP (n-C10:0ACP) + NADP+ | cytosol | 2.3.1.86 | WP_008585183.1 | -
Trans-2-decenoyl-ACP isomerase | Trans-Dec-2-enoyl-[acyl-carrier protein] <-> Cis-dec-3-enoyl-[acyl-carrier protein] (n-C10:1) | cytosol | - | - | -
3-oxoacyl-[acyl-carrier-protein] synthase (n-C12:1) | Cis-dec-3-enoyl-[acyl-carrier protein] (n-C10:1) + H+ + Malonyl-[acyl-carrier protein] -> 3-oxo-cis-dodec-5-enoyl-[acyl-carrier protein] + Acyl carrier protein + CO2 | cytosol | 2.3.1.41 | WP_008584555.1 or WP_008586309.1 or WP_008587439.1 or WP_025298941.1 | -
3-oxoacyl-[acyl-carrier-protein] reductase (n-C12:1) | 3-oxo-cis-dodec-5-enoyl-[acyl-carrier protein] + H+ + NADPH -> (R)-3-hydroxy-cis-dodec-5-enoyl-[acyl-carrier protein] + NADP+ | cytosol | 1.1.1.100 | WP_008582756.1 or WP_008583957.1 or WP_008584789.1 or WP_008586944.1 | -
3-hydroxyacyl-[acyl-carrier-protein] dehydratase (n-C12:1) | (R)-3-hydroxy-cis-dodec-5-enoyl-[acyl-carrier protein] -> H2O + Trans-3-cis-5-dodecenoyl-[acyl-carrier protein] | cytosol | 4.2.1.61 | - | -
Enoyl-[acyl-carrier-protein] reductase (NADH) (n-C12:1) | H+ + NADH + Trans-3-cis-5-dodecenoyl-[acyl-carrier protein] -> Cis-dodec-5-enoyl-[acyl-carrier protein] (n-C12:1) + NAD+ | cytosol | 1.3.1.9 | WP_008585183.1 or WP_008585644.1 | -
3-oxoacyl-[acyl-carrier-protein] synthase (n-C14:1) | Cis-dodec-5-enoyl-[acyl-carrier protein] (n-C12:1) + H+ + Malonyl-[acyl-carrier protein] -> 3-oxo-cis-myristol-7-eoyl-[acyl-carrier protein] + Acyl carrier protein + CO2 | cytosol | 2.3.1.41 | WP_008584555.1 or WP_008586309.1 or WP_008587439.1 or WP_025298941.1 | -
3-oxoacyl-[acyl-carrier-protein] reductase (n-C14:1) | 3-oxo-cis-myristol-7-eoyl-[acyl-carrier protein] + H+ + NADPH -> (R)-3-hydroxy-cis-myristol-7-eoyl-[acyl-carrier protein] + NADP+ | cytosol | 1.1.1.100 | WP_008582756.1 or WP_008583957.1 or WP_008584789.1 or WP_008586944.1 | -
3-hydroxyacyl-[acyl-carrier-protein] dehydratase (n-C14:1) | (R)-3-hydroxy-cis-myristol-7-eoyl-[acyl-carrier protein] -> H2O + Trans-3-cis-7-myristoleoyl-[acyl-carrier protein] | cytosol | 4.2.1.61 | - | -
Enoyl-[acyl-carrier-protein] reductase (NADH) (n-C14:1) | H+ + NADH + Trans-3-cis-7-myristoleoyl-[acyl-carrier protein] -> NAD+ + Cis-tetradec-7-enoyl-[acyl-carrier protein] (n-C14:1) | cytosol | 1.3.1.9 | WP_008585183.1 or WP_008585644.1 | -
Enoyl-[acyl-carrier-protein] reductase (NADPH) (n-C14:1) | H+ + NADPH + Trans-3-cis-7-myristoleoyl-[acyl-carrier protein] -> NADP+ + Cis-tetradec-7-enoyl-[acyl-carrier protein] (n-C14:1) | cytosol | 1.3.1.10 | WP_008585183.1 | -
Enoyl-[acyl-carrier-protein] reductase (NADPH) (n-C12:1) | H+ + NADPH + Trans-3-cis-5-dodecenoyl-[acyl-carrier protein] -> Cis-dodec-5-enoyl-[acyl-carrier protein] (n-C12:1) + NADP+ | cytosol | 1.3.1.10 | WP_008585183.1 | -
Fatty-acyl-ACP hydrolase | H2O + Octanoyl-ACP (n-C8:0ACP) -> Acyl carrier protein + H+ + Octanoate (n-C8:0) | cytosol | 3.1.2.21 | WP_008587465.1 | -
Enoyl-[acyl-carrier-protein] reductase (NADPH) (n-C8:0) | H+ + NADPH + Trans-Oct-2-enoyl-[acyl-carrier protein] -> NADP+ + Octanoyl-ACP (n-C8:0ACP) | cytosol | 2.3.1.86 | WP_008585183.1 | -
Enoyl-[acyl-carrier-protein] reductase (NADPH) (n-C6:0) | H+ + NADPH + Trans-Hex-2-enoyl-[acyl-carrier protein] -> Hexanoyl-ACP (n-C6:0ACP) + NADP+ | cytosol | 2.3.1.86 | WP_008585183.1 | -
Enoyl-[acyl-carrier-protein] reductase (NADPH) (n-C4:0) | But-2-enoyl-[acyl-carrier protein] + H+ + NADPH -> Butyryl-ACP (n-C4:0ACP) + NADP+ | cytosol | 2.3.1.86 | WP_008585183.1 | -
D-alanine-D-alanine ligase (reversible) | 2 D-Alanine + ATP <-> ADP + D-Alanyl-D-alanine + H+ + Phosphate | cytosol | 6.3.2.4 | WP_008582169.1 or WP_008584540.1 | -
UDP-N-acetylmuramoyl-L-alanyl-D-glutamyl-meso-2,6-diaminopimeloyl-D-alanyl-D-alanine synthetase | D-Alanyl-D-alanine + ATP + UDP-N-acetylmuramoyl-L-alanyl-D-gamma-glutamyl-meso-2,6-diaminopimelate -> ADP + H+ + Phosphate + UDP-N-acetylmuramoyl-L-alanyl-D-glutamyl-meso-2,6-diaminopimeloyl-D-alanyl-D-alanine | cytosol | 6.3.2.10 | WP_025298886.1 | -
Phospho-N-acetylmuramoyl-pentapeptide-transferase (meso-2,6-diaminopimelate) | Undecaprenyl phosphate + UDP-N-acetylmuramoyl-L-alanyl-D-glutamyl-meso-2,6-diaminopimeloyl-D-alanyl-D-alanine -> Undecaprenyl-diphospho-N-acetylmuramoyl-L-alanyl-D-glutamyl-meso-2,6-diaminopimeloyl-D-alanyl-D-alanine + UMP | cytosol | 2.7.8.13 | WP_008588408.1 | -
UDP-N-acetylglucosamine-N-acetylmuramyl-(pentapeptide)pyrophosphoryl-undecaprenol N-acetylglucosamine transferase | UDP-N-acetyl-D-glucosamine + Undecaprenyl-diphospho-N-acetylmuramoyl-L-alanyl-D-glutamyl-meso-2,6-diaminopimeloyl-D-alanyl-D-alanine -> H+ + Undecaprenyl-diphospho-N-acetylmuramoyl-(N-acetylglucosamine)-L-ala-D-glu-meso-2,6-diaminopimeloyl-D-ala-D-ala + UDP | cytosol | 2.4.1.227 | WP_008588413.1 | -
Fatty-acid-CoA thioesterase (hexadecanoate) | H2O + Palmitoyl-CoA (n-C16:0CoA) -> CoA + H+ + Hexadecanoate (n-C16:0) | cytosol | 3.1.2.22 | WP_008583844.1 | -
Fatty-acid-CoA thioesterase (octadecanoate) | H2O + Stearoyl-CoA (n-C18:0CoA) -> CoA + H+ + Octadecanoate (n-C18:0) | cytosol | 3.1.2.2 | - | -
Fatty-acid-CoA ligase (tetradecanoate transport via vectoral Co-A coupling) | ATP [cytosol] + CoA [cytosol] + H+ [periplasm] + Tetradecanoate (n-C14:0) [periplasm] -> AMP [cytosol] + H+ [cytosol] + Diphosphate [cytosol] + Tetradecanoyl-CoA (n-C14:0CoA) [cytosol] | several | - | - | -
Fatty-acid-CoA thioesterase (tetradecanoate) | H2O + Tetradecanoyl-CoA (n-C14:0CoA) -> CoA + H+ + Tetradecanoate (n-C14:0) | cytosol | 3.1.2.2 | WP_008583844.1 | -
Fatty-acid-CoA ligase (tetradecenoate transport via vectoral Co-A coupling) | ATP [cytosol] + CoA [cytosol] + H+ [periplasm] + Tetradecenoate (n-C14:1) [periplasm] -> AMP [cytosol] + H+ [cytosol] + Diphosphate [cytosol] + Tetradecenoyl-CoA (n-C14:1CoA) [cytosol] | several | - | - | -
Fatty-acid-CoA ligase (hexadecenoate transport via vectoral Co-A coupling) | ATP [cytosol] + CoA [cytosol] + H+ [periplasm] + Hexadecenoate (n-C16:1) [periplasm] -> AMP [cytosol] + H+ [cytosol] + Hexadecenoyl-CoA (n-C16:1CoA) [cytosol] + Diphosphate [cytosol] | several | - | - | -
Fatty-acid-CoA thioesterase (hexadecenoate) | H2O + Hexadecenoyl-CoA (n-C16:1CoA) -> CoA + H+ + Hexadecenoate (n-C16:1) | cytosol | - | WP_008583844.1 | -
Fatty-acid-CoA ligase (octadecenoate transport via vectoral Co-A coupling) | ATP [cytosol] + CoA [cytosol] + H+ [periplasm] + Octadecenoate (n-C18:1) [periplasm] -> AMP [cytosol] + H+ [cytosol] + Octadecenoyl-CoA (n-C18:1CoA) [cytosol] + Diphosphate [cytosol] | several | - | - | -
Fatty-acid-CoA thioesterase (octadecenoate) | H2O + Octadecenoyl-CoA (n-C18:1CoA) -> CoA + H+ + Octadecenoate (n-C18:1) | cytosol | - | - | -
Glucosamine-1-phosphate N-acetyltransferase | Acetyl-CoA + D-Glucosamine 1-phosphate -> N-Acetyl-D-glucosamine 1-phosphate + CoA + H+ | cytosol | 2.3.1.157 | WP_008585640.1 | -
UDP-N-acetylglucosamine diphosphorylase | N-Acetyl-D-glucosamine 1-phosphate + H+ + UTP -> Diphosphate + UDP-N-acetyl-D-glucosamine | cytosol | 2.7.7.23 | WP_008585640.1 | -
UDP-N-acetylglucosamine 1-carboxyvinyltransferase | Phosphoenolpyruvate + UDP-N-acetyl-D-glucosamine -> Phosphate + UDP-N-acetyl-3-O-(1-carboxyvinyl)-D-glucosamine | cytosol | 2.5.1.7 | WP_008586249.1 | -
UDP-N-acetylenolpyruvoylglucosamine reductase | H+ + NADPH + UDP-N-acetyl-3-O-(1-carboxyvinyl)-D-glucosamine -> NADP+ + UDP-N-acetylmuramate | cytosol | 1.3.1.98 | WP_008582588.1 | -
UDP-N-acetylmuramoyl-L-alanine synthetase | L-Alanine + ATP + UDP-N-acetylmuramate -> ADP + H+ + Phosphate + UDP-N-acetylmuramoyl-L-alanine | cytosol | 6.3.2.8 | WP_008588415.1 | -
UDP-N-acetylmuramoyl-L-alanyl-D-glutamate synthetase | ATP + D-Glutamate + UDP-N-acetylmuramoyl-L-alanine -> ADP + H+ + Phosphate + UDP-N-acetylmuramoyl-L-alanyl-D-glutamate | cytosol | 6.3.2.9 | WP_008588410.1 | -
UDP-N-acetylmuramoyl-L-alanyl-D-glutamyl-meso-2,6-diaminopimelate synthetase | Meso-2,6-Diaminoheptanedioate + ATP + UDP-N-acetylmuramoyl-L-alanyl-D-glutamate -> ADP + H+ + Phosphate + UDP-N-acetylmuramoyl-L-alanyl-D-gamma-glutamyl-meso-2,6-diaminopimelate | cytosol | 6.3.2.13 | WP_008588406.1 | -
Alpha-D-glucose cytidylyltransferase | CTP + D-Glucose 1-phosphate + H+ <-> Diphosphate + CDP-glucose | cytosol | 2.7.7.33 | - | -
CDP glucose 4 6 dehydratase | CDP-glucose -> H2O + CDP-4-dehydro-6-deoxy-D-glucose | cytosol | 4.2.1.45 | - | -
CDP 4 dehydro 6 deoxyglucose reductase | H+ + NADH + CDP-4-dehydro-6-deoxy-D-glucose -> H2O + NAD+ + CDP-4-dehydro-3-6-dideoxy-D-glucose | cytosol | - | - | -
CDP abequose synthase | H+ + NADH + CDP-4-dehydro-3-6-dideoxy-D-glucose -> NAD+ + CDP-abequose | cytosol | - | - | -
Glucose-1-phosphate thymidylyltransferase | DTTP + D-Glucose 1-phosphate + H+ -> DTDPglucose + Diphosphate | cytosol | 2.7.7.24 | WP_008582000.1 | -
DTDPglucose 4,6-dehydratase | DTDPglucose -> DTDP-4-dehydro-6-deoxy-D-glucose + H2O | cytosol | 4.2.1.46 | WP_008581997.1 | -
DTDP-4-dehydrorhamnose 3,5-epimerase | DTDP-4-dehydro-6-deoxy-D-glucose -> DTDP-4-dehydro-6-deoxy-L-mannose | cytosol | 5.1.3.13 | WP_008581998.1 | -
DTDP-4-dehydrorhamnose reductase | DTDP-4-dehydro-6-deoxy-L-mannose + H+ + NADPH -> DTDP-L-rhamnose + NADP+ | cytosol | 1.1.1.133 | WP_008584834.1 | -
Glutamine-fructose-6-phosphate transaminase | D-Fructose 6-phosphate + L-Glutamine -> D-Glucosamine 6-phosphate + L-Glutamate | cytosol | 2.6.1.16 | WP_008582746.1 | -
Phosphoglucosamine mutase | D-Glucosamine 1-phosphate <-> D-Glucosamine 6-phosphate | cytosol | 5.4.2.10 | - | -
Glutamate racemase | D-Glutamate <-> L-Glutamate | cytosol | 5.1.1.3 | WP_008586247.1 | -
Mannose-1-phosphate guanylyltransferase (GDP) | GDP + H+ + D-Mannose 1-phosphate -> GDP-D-mannose + Phosphate | cytosol | 2.7.7.22 | WP_008584431.1 or WP_025298999.1 | -
GDP-mannose mannosyl hydrolase | GDP-D-mannose + H2O -> GDP + H+ + D-Mannose | cytosol | - | - | -
O-antigen Acetyl-Transferase | Acetyl-CoA + Undecaprenyl diphosphate galactose-rhamnose-mannose-abequose -> CoA + Undecaprenyl diphosphate galactose-rhamnose-mannose-abequose-acetyl | cytosol | - | - | -
Undecaprenyl-diphosphatase | H2O + Undecaprenyl diphosphate -> H+ + Phosphate + Undecaprenyl phosphate | cytosol | - | WP_008587424.1 | -
Undecaprenyl phosphate 4-amino-4-deoxy L-arabinose synthase | Undecaprenyl phosphate + Uridine 5''-diphospho-{beta}-4-deoxy-4-amino-L-arabinose -> Undecaprenyl phosphate-4-amino-4-deoxy-L-arabinose + UDP | cytosol | - | WP_008584438.1 | -
Undecaprenyl-diphosphatase (periplasm) | H2O + Undecaprenyl diphosphate -> H+ + Phosphate + Undecaprenyl phosphate | extracellular space | - | WP_008587424.1 | -
Undecaprenyl phosphate transport (external to cytoplasm) | Undecaprenyl phosphate [extracellular space] -> Undecaprenyl phosphate [cytosol] | several | - | - | -
UDPglucose 6-dehydrogenase | H2O + 2 NAD+ + UDPglucose -> 3 H+ + 2 NADH + UDP-D-glucuronate | cytosol | 1.1.1.22 | WP_008581824.1 | -